Organism: Amycolatopsis vancoresmycina DSM 44592. Proteins placed by automatic annotation (unreviewed entries).

Sub-pathway: phosphatidylethanolamine from CDP-diacylglycerol
Step 2 of 2: phosphatidylserine decarboxylase (EC 4.1.1.65). Genes: psd (H480_18703, R1HU33)
  a 1,2-diacyl-sn-glycero-3-phospho-L-serine + H(+) = a 1,2-diacyl-sn-glycero-3-phosphoethanolamine + CO2 [RHEA:20828]

Pathway: phosphatidylethanolamine biosynthesis (phospholipid metabolism) in Amycolatopsis vancoresmycina DSM 44592.
